Glycine biosynthesis in Paenirhizobium naphthalenivorans

Class: Amino-acid biosynthesis. Proteins placed by automatic annotation (unreviewed entries).

Sub-pathway: glycine from L-serine
Step 1 of 1: glycine hydroxymethyltransferase (EC 2.1.2.1). Genes: glyA1 (RNA01_15400, A0A512HGN6)
  (6R)-5,10-methylene-5,6,7,8-tetrahydrofolate + glycine + H2O = (6S)-5,6,7,8-tetrahydrofolate + L-serine [RHEA:15481]
